A KEGG organism pathway
Organism: Rhynchophorus ferrugineus (red palm weevil) (Eukaryotes > Animals > Insects > Coleoptera)
Genes are placed on KEGG's reference pathway by orthology. The organism may not use every step.

[Interactions and regulation (reference wiring, genes placed by orthology)]
  L-Glutamate is linked to 143190697 [GRM5], mGluR, Nmdar1/143199482 [GRIN3A], GluRIB and 143195180 [SLC1A1] (relation type not given).
  143190697 [GRM5] activates Galphaq and Galphas.
  Galphaq activates norpA/Plc21C.
  norpA/Plc21C is linked to 143198363 [PRKCA] via Diacylglycerol.
  Galphas activates rut group (rut, Adcy2, Ac3, Ac78C, Ac13E, 143201942 [ADCY5]).
  rut group is linked to Pka-C1/143193046 [PKA]/143206639 [PKA] via 3',5'-Cyclic AMP.
  mGluR activates Gbeta5 group (Gbeta5, Galphai, Gbeta13F, Ggamma30A).
  Gbeta5 group inhibits rut group.
  Calcium cation/Sodium cation is linked to Nmdar1/143199482 [GRIN3A] (relation type not given).
  Sodium cation is linked to GluRIB (relation type not given).
  L-Adrenaline/L-Noradrenaline is linked to 143193470 [ADRA1B] and 143200507 [SLC6A2] (relation type not given).
  143193470 [ADRA1B] activates Galphaq.
  L-Adrenaline/L-Noradrenaline is linked to Vmat/143199830 [SLC18A1_2] (relation type not given).
  L-Glutamate is linked to VGlut (relation type not given).
  Histamine is linked to Vmat/143199830 [SLC18A1_2] (relation type not given).
  4-Aminobutanoate is linked to GABA-B-R1/GABA-B-R2/GABA-B-R3 and Rdl/Lcch3/143204816 [GABRA] (relation type not given).
  GABA-B-R1/GABA-B-R2/GABA-B-R3 activates Gbeta5 group.
  4-Aminobutanoate is linked to VGAT/mah (relation type not given).
  Acetylcholine is linked to mAChR-A/mAChR-B (relation type not given).
  mAChR-A/mAChR-B activates Galphaq.
  Glycine is linked to VGAT/mah (relation type not given).
  Adenosine is linked to AdoR (relation type not given).
  AdoR activates Gbeta5 group.
  ChAT is linked to VAChT via Acetylcholine.
  Dopamine is linked to Dop1R1, Dop2R and DAT (relation type not given).
  Dop1R1 activates Galphaq.
  Dop2R activates Gbeta5 group.
  Gbeta5 group inhibits 143201942 [ADCY5].
  Galphas activates 143201942 [ADCY5].
  143201942 [ADCY5] is linked to Pka-C1/143193046 [PKA]/143206639 [PKA] via 3',5'-Cyclic AMP.
  Dopamine is linked to Vmat/143199830 [SLC18A1_2] (relation type not given).
  Serotonin is linked to 5-HT2B/5-HT2A, 5-HT7 and SerT (relation type not given).
  5-HT7 activates Galphas.
  5-HT2B/5-HT2A activates Galphaq.
  Serotonin is linked to Vmat/143199830 [SLC18A1_2] (relation type not given).

[Genes]
  ChAT (143195961): choline O-acetyltransferase [K00623; EC 2.3.1.6]
  143198363: protein kinase C, brain isozyme-like [K02677; EC 2.7.11.13]
  mAChR-A (143191917): muscarinic acetylcholine receptor M3 [K04131]
  mAChR-B (143195944): muscarinic acetylcholine receptor M3 [K04131]
  143193470: adrenergic receptor alpha-1B [K04136]
  Dop1R1 (143200092): dopamine receptor D1 [K04144]
  Dop2R (143204490): dopamine receptor D2 [K04145]
  5-HT2B (143201997): 5-hydroxytryptamine receptor 2 [K04157]
  5-HT2A (143202012): 5-hydroxytryptamine receptor 2 [K04157]
  5-HT7 (143199384): 5-hydroxytryptamine receptor 7 [K04163]
  AdoR (143199949): adenosine receptor A2a [K04266]
  Pka-C1 (143191656): (RefSeq) protein kinase, cAMP-dependent, catalytic subunit 1 [K04345; EC 2.7.11.11]
  143193046: cAMP-dependent protein kinase catalytic subunit 1-like isoform X1 [K04345; EC 2.7.11.11]
  143206639: cAMP-dependent protein kinase catalytic subunit alpha-like isoform X1 [K04345; EC 2.7.11.11]
  Gbeta13F (143194007): guanine nucleotide-binding protein G(I)/G(S)/G(T) subunit beta-1 [K04536]
  Gbeta5 (143200454): guanine nucleotide-binding protein subunit beta-5 [K04539]
  Ggamma30A (143206551): guanine nucleotide-binding protein G(I)/G(S)/G(O) subunit gamma-13 [K04547]
  143190697: metabotropic glutamate receptor 5 [K04604]
  mGluR (143197308): metabotropic glutamate receptor 3 [K04606]
  GABA-B-R1 (143191201): gamma-aminobutyric acid type B receptor [K04615]
  GABA-B-R2 (143193507): gamma-aminobutyric acid type B receptor [K04615]
  GABA-B-R3 (143205137): gamma-aminobutyric acid type B receptor [K04615]
  Galphai (143197626): guanine nucleotide-binding protein G(i) subunit alpha [K04630]
  Galphas (143201731): guanine nucleotide-binding protein G(s) subunit alpha [K04632]
  Galphaq (143196513): guanine nucleotide-binding protein G(q) subunit alpha [K04634]
  143200507: solute carrier family 6 (neurotransmitter transporter, noradrenalin) member 2 [K05035]
  DAT (143191753): solute carrier family 6 (neurotransmitter transporter, dopamine) member 3 [K05036]
  SerT (143198536): solute carrier family 6 (neurotransmitter transporter, serotonin) member 4 [K05037]
  143204816: gamma-aminobutyric acid receptor subunit alpha [K05175]
  Rdl (143204105): gamma-aminobutyric acid receptor subunit beta [K05181]
  Lcch3 (143205315): gamma-aminobutyric acid receptor subunit beta [K05181]
  GluRIB (143204096): glutamate receptor 3 [K05199]
  Nmdar1 (143190890): glutamate receptor ionotropic, NMDA 1 [K05208]
  143199482: glutamate receptor ionotropic, NMDA 3A [K05213]
  143195180: excitatory amino acid transporter 3-like [K05612]
  norpA (143193393): (RefSeq) no receptor potential A isoform X1 [K05858; EC 3.1.4.11]
  Plc21C (143204572): (RefSeq) phospholipase C at 21C isoform X1 [K05858; EC 3.1.4.11]
  rut (143199328): adenylate cyclase 1 [K08041; EC 4.6.1.1]
  Adcy2 (143203953): adenylate cyclase 2 [K08042; EC 4.6.1.1]
  Ac3 (143192720): adenylate cyclase 3 [K08043; EC 4.6.1.1]
  143201942: adenylate cyclase 5 [K08045; EC 4.6.1.1]
  Ac78C (143202419): adenylate cyclase 8 [K08048; EC 4.6.1.1]
  Ac13E (143205009): adenylate cyclase 9 [K08049; EC 4.6.1.1]
  Vmat (143191596): MFS transporter, DHA1 family, solute carrier family 18 (vesicular amine transporter), member A1/2 [K08155]
  143199830: MFS transporter, DHA1 family, solute carrier family 18 (vesicular amine transporter), member A1/2 [K08155]
  VGlut (143191446): MFS transporter, ACS family, solute carrier family 17 (sodium-dependent inorganic phosphate cotransporter), member 6/7/8 [K12302]
  ChT (143196684): solute carrier family 5 (high affinity choline transporter), member 7 [K14387]
  VAChT (143195962): MFS transporter, DHA1 family, solute carrier family 18 (vesicular acetylcholine transporter), member A3 [K14636]
  VGAT (143196394): solute carrier family 32 (vesicular inhibitory amino acid transporter) [K15015]
  mah (143202074): solute carrier family 32 (vesicular inhibitory amino acid transporter) [K15015]

The pathway described above: Neuroactive ligand signaling - Rhynchophorus ferrugineus (red palm weevil)
KEGG pathway rfg04082
Class: Environmental Information Processing > Signaling molecules and interaction
